L-methionine biosynthesis via de novo pathway in Gardnerella vaginalis

Class: Amino-acid biosynthesis. Proteins placed by automatic annotation (unreviewed entries).

Sub-pathway: L-homoserine from L-aspartate
Step 1 of 3: aspartate kinase (EC 2.7.2.4). Genes: AXE76_05840 (A0A3E1IRP6), AXE76_05845 (A0A3E1IRQ3)
  L-aspartate + ATP = 4-phospho-L-aspartate + ADP [RHEA:23776]
Step 2 of 3: aspartate-semialdehyde dehydrogenase (EC 1.2.1.11). Genes: asd (AXE76_05850, A0A3E1IRP0)
  L-aspartate 4-semialdehyde + phosphate + NADP(+) = 4-phospho-L-aspartate + NADPH + H(+) [RHEA:24284]
Step 3 of 3: homoserine dehydrogenase (EC 1.1.1.3). Genes: AXE76_04655 (A0A3E1IR66)
  L-homoserine + NAD(+) = L-aspartate 4-semialdehyde + NADH + H(+) [RHEA:15757]
  L-homoserine + NADP(+) = L-aspartate 4-semialdehyde + NADPH + H(+) [RHEA:15761]

Sub-pathway: L-methionine from L-homocysteine (MetE route)
Step 1 of 1: 5-methyltetrahydropteroyltriglutamate--homocysteine S-methyltransferase (EC 2.1.1.14). Genes: metE (AXE76_02305, A0A3E1IPX2)
  5-methyltetrahydropteroyltri-L-glutamate + L-homocysteine = tetrahydropteroyltri-L-glutamate + L-methionine [RHEA:21196]

Sub-pathway: O-acetyl-L-homoserine from L-homoserine
Step 1 of 1: homoserine O-acetyltransferase (EC 2.3.1.31). Genes: metAA (AXE76_05905, A0A3E1IRQ8)
  L-homoserine + acetyl-CoA = O-acetyl-L-homoserine + CoA [RHEA:13701]
